L-alanine degradation via dehydrogenase pathway in Crystallibacter crystallopoietes

Class: Amino-acid degradation. Proteins placed by automatic annotation (unreviewed entries).

Sub-pathway: NH(3) and pyruvate from L-alanine
Step 1 of 1: alanine dehydrogenase (EC 1.4.1.1). Genes: SAMN04489742_2633 (A0A1H1DX36), SAMN04489742_4586 (A0A1H1H5D9)
  L-alanine + NAD(+) + H2O = pyruvate + NH4(+) + NADH + H(+) [RHEA:18405]
